Selenocysteinyl-tRNA(Sec) biosynthesis in Desulfofarcimen acetoxidans DSM 771

Class: Aminoacyl-tRNA biosynthesis. Proteins placed by automatic annotation (unreviewed entries).

Sub-pathway: L-seryl-tRNA(Sec) from L-serine and tRNA(Sec)
Step 1 of 1: serine--tRNA ligase (EC 6.1.1.11). Genes: serS (Dtox_4339, C8W034)
  tRNA(Ser) + L-serine + ATP = L-seryl-tRNA(Ser) + AMP + diphosphate + H(+) [RHEA:12292]
  tRNA(Sec) + L-serine + ATP = L-seryl-tRNA(Sec) + AMP + diphosphate + H(+) [RHEA:42580]

Sub-pathway: selenocysteinyl-tRNA(Sec) from L-seryl-tRNA(Sec) (bacterial route)
Step 1 of 1: L-seryl-tRNA(Sec) selenium transferase (EC 2.9.1.1). Genes: selA (Dtox_1646, C8VWF1)
  L-seryl-tRNA(Sec) + selenophosphate + H(+) = L-selenocysteinyl-tRNA(Sec) + phosphate [RHEA:22728]
